A KEGG organism pathway
Organism: Labilithrix luteola (Prokaryotes > Bacteria > Myxococcota > Labilithrix)
The steps and any description are KEGG's general ones. This genome's genes are matched to them by orthology.
Only part of this genome's gene assignments is listed here.

## Reactions
  Cholesterol => Cholest-4-en-3-one. Cholesterol + Oxygen <=> Cholest-4-en-3-one + Hydrogen peroxide (R01459, EC 1.1.3.6). Catalysed by cholesterol oxidase: AKJ09_02614, AKJ09_06739.
  3-[(3aS,4S,5R,7aS)-5-Hydroxy-7a-methyl-1-oxooctahydro-1H-inden-4-yl]-3-oxopropanoyl-CoA => Acetyl-CoA + (3aS,4S,5R,7aS)-5-Hydroxy-7a-methyl-1-oxooctahydro-1H-indene-4-carboxyl-CoA. 3-[(3aS,4S,5R,7aS)-5-Hydroxy-7a-methyl-1-oxooctahydro-1H-inden-4-yl]-3-oxopropanoyl-CoA + CoA <=> (3aS,4S,5R,7aS)-5-Hydroxy-7a-methyl-1-oxooctahydro-1H-indene-4-carboxyl-CoA + Acetyl-CoA (R13479, EC 2.3.1.16). Catalysed by acetyl-CoA acyltransferase: AKJ09_03000, AKJ09_10850.
  9-Carboxy-6-methyl-3,7-dioxononanoyl-CoA => Acetyl-CoA + 7-Carboxy-4-methyl-5-oxoheptanoyl-CoA. 9-Carboxy-6-methyl-3,7-dioxononanoyl-CoA + CoA <=> 7-Carboxy-4-methyl-5-oxoheptanoyl-CoA + Acetyl-CoA (R13483, EC 2.3.1.16). Catalysed by acetyl-CoA acyltransferase: AKJ09_03000, AKJ09_10850.
  (25R)-3-Oxocholest-4-en-26-oyl-CoA <=> (25S)-3-Oxocholest-4-en-26-oyl-CoA (R13462, EC 5.1.99.4). Catalysed by alpha-methylacyl-CoA racemase: AKJ09_02698.
  3,24-Dioxocholest-4-en-26-oyl-CoA => Propanoyl-CoA + 3-Oxochol-4-en-24-oyl-CoA. 3,24-Dioxocholest-4-en-26-oyl-CoA + CoA <=> 3-Oxochol-4-en-24-oyl-CoA + Propanoyl-CoA (R13467, EC 2.3.1.16). Catalysed by acetyl-CoA acyltransferase: AKJ09_03000, AKJ09_10850.
  3,22-Dioxochol-4-en-24-oyl-CoA => Acetyl-CoA + 3-Oxopregnene-20-carboxyl-CoA. 3,22-Dioxochol-4-en-24-oyl-CoA + CoA <=> 3-Oxopregnene-20-carboxyl-CoA + Acetyl-CoA (R13471, EC 2.3.1.16). Catalysed by acetyl-CoA acyltransferase: AKJ09_03000, AKJ09_10850.

Name of this pathway: Steroid degradation - Labilithrix luteola
KEGG pathway llu00984
Class: Metabolism > Xenobiotics biodegradation and metabolism
